Organism: Nostocoides australiense Ben110. Proteins placed by automatic annotation (unreviewed entries).

Sub-pathway: L-homocysteine from O-succinyl-L-homoserine
Step 1 of 1. Genes: metZ (BN11_810009, W6K312)
  O-succinyl-L-homoserine + hydrogen sulfide = L-homocysteine + succinate [RHEA:27826]

Sub-pathway: L-homoserine from L-aspartate
Step 1 of 3: aspartate kinase (EC 2.7.2.4). Genes: ask (BN11_60021, W6K1C7)
  L-aspartate + ATP = 4-phospho-L-aspartate + ADP [RHEA:23776]
Step 2 of 3: aspartate-semialdehyde dehydrogenase (EC 1.2.1.11). Genes: asd (BN11_1440026, W6JTQ9)
  L-aspartate 4-semialdehyde + phosphate + NADP(+) = 4-phospho-L-aspartate + NADPH + H(+) [RHEA:24284]
Step 3 of 3: homoserine dehydrogenase (EC 1.1.1.3). Genes: hom (BN11_2370005, W6JUQ9)
  L-homoserine + NAD(+) = L-aspartate 4-semialdehyde + NADH + H(+) [RHEA:15757]
  L-homoserine + NADP(+) = L-aspartate 4-semialdehyde + NADPH + H(+) [RHEA:15761]

Sub-pathway: L-methionine from L-homocysteine (MetH route)
Step 1 of 1: methionine synthase (EC 2.1.1.13). Genes: metH (BN11_1280006, W6JU43)
  (6S)-5-methyl-5,6,7,8-tetrahydrofolate + L-homocysteine = (6S)-5,6,7,8-tetrahydrofolate + L-methionine [RHEA:11172]

Sub-pathway: O-acetyl-L-homoserine from L-homoserine
Step 1 of 1: homoserine O-acetyltransferase (EC 2.3.1.31). Genes: metA (BN11_3580002, W6JZ51)
  L-homoserine + acetyl-CoA = O-acetyl-L-homoserine + CoA [RHEA:13701]

Pathway: L-methionine biosynthesis via de novo pathway (amino-acid biosynthesis) in Nostocoides australiense Ben110.
